Lipoprotein biosynthesis (diacylglyceryl transfer) in Eoetvoesiella caeni

Class: Protein modification. Proteins placed by automatic annotation (unreviewed entries).

Member: phosphatidylglycerol--prolipoprotein diacylglyceryl transferase (EC 2.5.1.145). Genes: lgt (DFR37_1043, A0A366HBY7)
  L-cysteinyl-[prolipoprotein] + a 1,2-diacyl-sn-glycero-3-phospho-(1'-sn-glycerol) = an S-1,2-diacyl-sn-glyceryl-L-cysteinyl-[prolipoprotein] + sn-glycerol 1-phosphate + H(+) [RHEA:56712]
